Pathway: Pinene, camphor and geraniol degradation - Phycicoccus endophyticus
KEGG pathway pei00907
Organism: Phycicoccus endophyticus (Prokaryotes > Bacteria > Actinomycetota > Phycicoccus)
Derived from the reference map by orthology, which does not show that the pathway is active here.
Class: Metabolism > Metabolism of terpenoids and polyketides

Reactions:
- 3-Hydroxy-3-(4-methylpent-3-en-1-yl)glutaryl-CoA => 7-Methyl-3-oxo-6-octenoyl-CoA. 3-Hydroxy-3-(4-methylpent-3-en-1-yl)glutaryl-CoA <=> 7-Methyl-3-oxo-6-octenoyl-CoA + Acetate (R08090, EC 4.1.3.4). Catalysed by hydroxymethylglutaryl-CoA lyase: H9L10_00790, H9L10_10980.
- 7-Methyl-3-oxo-6-octenoyl-CoA => 5-Methylhex-4-enoyl-CoA. 7-Methyl-3-oxo-6-octenoyl-CoA + CoA <=> 5-Methylhex-4-enoyl-CoA + Acetyl-CoA (R08091, EC 2.3.1.16). Catalysed by acetyl-CoA acyltransferase: H9L10_06585.
- (2E)-5-Methylhexa-2,4-dienoyl-CoA => 3-Hydroxy-5-methylhex-4-enoyl-CoA. (2E)-5-Methylhexa-2,4-dienoyl-CoA + H2O <=> 3-Hydroxy-5-methylhex-4-enoyl-CoA (R08093, EC 4.2.1.17). Catalysed by enoyl-CoA hydratase: H9L10_08505.
- 5-Methyl-3-oxo-4-hexenoyl-CoA => 3-Methylcrotonyl-CoA. 5-Methyl-3-oxo-4-hexenoyl-CoA + CoA <=> 3-Methylcrotonyl-CoA + Acetyl-CoA (R08095, EC 2.3.1.16). Catalysed by acetyl-CoA acyltransferase: H9L10_06585.
- cis-2-Methyl-5-isopropylhexa-2,5-dienoyl-CoA => 3-Hydroxy-2,6-dimethyl-5-methylene-heptanoyl-CoA. cis-2-Methyl-5-isopropylhexa-2,5-dienoyl-CoA + H2O <=> 3-Hydroxy-2,6-dimethyl-5-methylene-heptanoyl-CoA (R06411, EC 4.2.1.17). Catalysed by enoyl-CoA hydratase: H9L10_08505.
- trans-2-Methyl-5-isopropylhexa-2,5-dienoyl-CoA => 3-Hydroxy-2,6-dimethyl-5-methylene-heptanoyl-CoA. trans-2-Methyl-5-isopropylhexa-2,5-dienoyl-CoA + H2O <=> 3-Hydroxy-2,6-dimethyl-5-methylene-heptanoyl-CoA (R06412, EC 4.2.1.17). Catalysed by enoyl-CoA hydratase: H9L10_08505.
